Biosynthesis of various plant secondary metabolites - Corynebacterium appendicis
KEGG pathway capp00999
Organism: Corynebacterium appendicis (Prokaryotes > Bacteria > Actinomycetota > Corynebacterium)
Derived from the reference map by orthology, which does not show that the pathway is active here.
Class: Metabolism > Biosynthesis of other secondary metabolites

## Reactions
* L-Methionine => S-Adenosyl-L-methionine. Orthophosphate + Diphosphate + S-Adenosyl-L-methionine <=> ATP + L-Methionine + H2O (R00177, EC 2.5.1.6). Catalysed by S-adenosylmethionine synthetase: metK1 (CAPP_05505), metK2 (CAPP_06410).
